Klebsiella pneumoniae SCKP090573
================================

Carbohydrate-active enzymes of this genome, by CAZy family (locus or protein name [GenBank protein]).
Taxonomy ID: 573
Lineage: cellular organisms; Bacteria; Pseudomonadati; Pseudomonadota; Gammaproteobacteria; Enterobacterales; Enterobacteriaceae; Klebsiella; complex; Klebsiella pneumoniae
Glycoside Hydrolases (GH) in 65 proteins; GlycosylTransferases (GT) in 45 proteins; Polysaccharide Lyases (PL) in 1 proteins; Carbohydrate Esterases (CE) in 5 proteins; Carbohydrate-Binding Modules (CBM) in 13 proteins

GH1 (8): HA425_005245 [QSQ75761.1]; HA425_004385 [QSQ75598.1]; HA425_007900 (AscB) [QSQ76247.1]; HA425_005330 [QSQ75778.1]; HA425_011135 [QSQ76820.1]; HA425_003970 (BglA) [QSQ75522.1]; HA425_006365 [QSQ75967.1]; HA425_016725 [QSQ73307.1]
GH2 (2): HA425_026465 (LacZ) [QSQ77508.1]; HA425_013020 [QSQ72617.1]
GH3 (2): HA425_015255 (NagZ) [QSQ73041.1]; HA425_007935 (BglX) [QSQ76254.1]
GH4 (7): HA425_014200 [QSQ72841.1]; HA425_012615 [QSQ77095.1]; HA425_022220 [QSQ74310.1]; HA425_000105 [QSQ74804.1]; HA425_000505 [QSQ74871.1]; HA425_022920 [QSQ74434.1]; HA425_014560 [QSQ72909.1]
GH5+CBM35 (1): HA425_005240 [QSQ75760.1]
GH8 (2): HA425_001160 [QSQ74993.1]; HA425_001200 (BcsZ) [QSQ75000.1]
GH13 (4): HA425_008710 (AmyA) [QSQ76394.1]; HA425_011780 [QSQ76944.1]; HA425_000920 [QSQ74949.1]; HA425_022210 (TreC) [QSQ74308.1]
GH18 (1): HA425_014730 [QSQ72943.1]
GH19 (1): HA425_006975 [QSQ76073.1]
GH23 (5): HA425_023225 [QSQ74492.1]; HA425_009320 (EmtA) [QSQ76505.1]; HA425_006075 (MltF) [QSQ77150.1]; HA425_021220 (SltY) [QSQ74133.1]; HA425_003620 (MltC) [QSQ77128.1]
GH23+CBM50+CBM50 (1): HA425_020010 (MltD) [QSQ73913.1]
GH24 (1): HA425_016450 [QSQ73258.1]
GH31 (2): HA425_000495 (YicI) [QSQ74869.1]; HA425_016700 [QSQ73302.1]
GH32 (2): HA425_004325 [QSQ75587.1]; HA425_018475 [QSQ73625.1]
GH36 (1): HA425_024420 [QSQ74701.1]
GH37 (2): HA425_001260 [QSQ75012.1]; HA425_009330 [QSQ76507.1]
GH42 (1): HA425_018910 [QSQ73707.1]
GH43 (1): HA425_020590 [QSQ74011.1]
GH43+CBM91 (2): HA425_021885 [QSQ74250.1]; HA425_003505 [QSQ75438.1]
GH53 (1): HA425_018915 [QSQ73708.1]
GH77 (1): HA425_001670 (MalQ) [QSQ75091.1]
GH78 (2): HA425_011855 [QSQ76957.1]; HA425_011515 [QSQ76895.1]
GH102 (1): HA425_004750 (MltA) [QSQ75665.1]
GH103 (1): HA425_005410 (MltB) [QSQ75794.1]
GH105 (1): HA425_008875 [QSQ76420.1]
GH186 (2): HA425_015465 (MdoG) [QSQ73076.1]; HA425_011225 [QSQ76838.1]
GHnc (5): HA425_025275 [QSQ77359.1]; HA425_014255 [QSQ72852.1]; HA425_025570 [QSQ77480.1]; HA425_000925 [QSQ74950.1]; HA425_015300 (YceG) [QSQ73048.1]
GT2 (13): HA425_001140 (BcsA) [QSQ74989.1]; HA425_008350 [QSQ76334.1]; HA425_001190 (BcsA) [QSQ77113.1]; HA425_008260 (fragment) [QSQ76316.1]; HA425_008360 [QSQ76336.1]; HA425_000715 [QSQ74911.1]; HA425_015460 (MdoH) [QSQ73075.1]; HA425_000725 [QSQ74913.1]; HA425_000790 [QSQ74926.1]; HA425_000750 [QSQ74918.1]; HA425_008250 [QSQ76314.1]; HA425_022865 (PgaC) [QSQ74423.1]; HA425_001375 (ArnC) [QSQ75035.1]
GT4 (5): HA425_000730 [QSQ74914.1]; HA425_008265 [QSQ76317.1]; HA425_008355 [QSQ76335.1]; HA425_000735 [QSQ74915.1]; HA425_000760 [QSQ74920.1]
GT4+GT2 (1): HA425_021905 [QSQ74253.1]
GT5 (1): HA425_001630 (GlgA) [QSQ75083.1]
GT9 (4): HA425_000740 (RfaQ) [QSQ74916.1]; HA425_000765 (RfaC) [QSQ74921.1]; HA425_014835 [QSQ77235.1]; HA425_000770 (RfaF) [QSQ74922.1]
GT19 (1): HA425_020165 (LpxB) [QSQ73935.1]
GT20 (1): HA425_008860 (OtsA) [QSQ76417.1]
GT26 (1): HA425_023950 (RffM) [QSQ74616.1]
GT28 (1): HA425_020690 (MurG) [QSQ74031.1]
GT30 (1): HA425_000720 (WaaA) [QSQ74912.1]
GT35 (2): HA425_001635 (GlgP) [QSQ75084.1]; HA425_001665 (MalP) [QSQ75090.1]
GT51 (4): HA425_006240 (PbpC) [QSQ75942.1]; HA425_001765 (MrcA) [QSQ75109.1]; HA425_020320 (MrcB) [QSQ73965.1]; HA425_002490 (MtgA) [QSQ75246.1]
GT56 (1): HA425_023960 [QSQ74618.1]
GT83 (1): HA425_001390 (ArnT) [QSQ75038.1]
GT111+GT8 (1): HA425_008340 [QSQ76332.1]
GT119 (2): HA425_020695 (FtsW) [QSQ74032.1]; HA425_017650 (MrdB) [QSQ73467.1]
GT120 (1): HA425_023955 (WzyE) [QSQ74617.1]
GT121 (1): HA425_000755 [QSQ74919.1]
GTnc (1): HA425_008255 [QSQ76315.1]
PL22 (1): HA425_004295 [QSQ75581.1]
CE4 (1): HA425_012070 (PuuE) [QSQ76996.1]
CE4+GH153 (1): HA425_022860 (PgaB) [QSQ74422.1]
CE8 (1): HA425_017030 [QSQ73367.1]
CE9 (1): HA425_017490 (NagA) [QSQ73445.1]
CE11 (1): HA425_020660 (LpxC) [QSQ74025.1]
CBM34+GH13 (1): HA425_019420 (MalZ) [QSQ73806.1]
CBM41+CBM48+GH13 (1): HA425_020335 (PulA) [QSQ73967.1]
CBM48+GH13 (2): HA425_001615 (GlgB) [QSQ75080.1]; HA425_001620 (GlgX) [QSQ75081.1]
CBM50 (4): HA425_004040 [QSQ75535.1]; HA425_008965 (MepM) [QSQ76438.1]; HA425_005065 (NlpD) [QSQ75725.1]; HA425_012315 (LysM) [QSQ77042.1]